Organism: Desulfomicrobium apsheronum. Proteins placed by automatic annotation (unreviewed entries).

Sub-pathway: D-glyceraldehyde 3-phosphate and beta-D-fructose 6-phosphate from D-ribose 5-phosphate and D-xylulose 5-phosphate (non-oxidative stage)
Step 2 of 3: transaldolase (EC 2.2.1.2). Genes: tal (SAMN04488082_11949, A0A1I3YBZ2)
  D-sedoheptulose 7-phosphate + D-glyceraldehyde 3-phosphate = D-erythrose 4-phosphate + beta-D-fructose 6-phosphate [RHEA:17053]

Sub-pathway: D-ribulose 5-phosphate from D-glucose 6-phosphate (oxidative stage)
Step 1 of 3: glucose-6-phosphate dehydrogenase (NADP(+)) (EC 1.1.1.49); glucose-6-phosphate dehydrogenase [NAD(P)(+)] (EC 1.1.1.363). Genes: zwf (SAMN04488082_106126, A0A1I3TUE3)
  D-glucose 6-phosphate + NADP(+) = 6-phospho-D-glucono-1,5-lactone + NADPH + H(+) [RHEA:15841]
Step 2 of 3: 6-phosphogluconolactonase (EC 3.1.1.31). Genes: pgl (SAMN04488082_10547, A0A1I3T172)
  6-phospho-D-glucono-1,5-lactone + H2O = 6-phospho-D-gluconate + H(+) [RHEA:12556]
Step 3 of 3: phosphogluconate dehydrogenase (NADP(+)-dependent, decarboxylating) (EC 1.1.1.44). Genes: SAMN04488082_11767 (A0A1I3XSR9)
  6-phospho-D-gluconate + NADP(+) = D-ribulose 5-phosphate + CO2 + NADPH [RHEA:10116]

Pathway: pentose phosphate pathway (carbohydrate degradation) in Desulfomicrobium apsheronum.
